Pathway: Phenylalanine, tyrosine and tryptophan biosynthesis - Puma concolor (puma)
KEGG pathway pcoo00400
Organism: Puma concolor (puma) (Eukaryotes > Animals > Mammals > Carnivora)
Projected from a reference pathway through KEGG orthologs, so not all of it need apply to this organism.
Class: Metabolism > Amino acid metabolism

## Reactions
  Phenylpyruvate <=> L-Phenylalanine. L-Phenylalanine + 2-Oxoglutarate <=> Phenylpyruvate + L-Glutamate (R00694, EC 2.6.1.1, 2.6.1.5). Catalysed by tyrosine aminotransferase: TAT (112857410); aspartate aminotransferase, cytoplasmic: GOT1 (112854250), GOT1L1 (112858628); aspartate aminotransferase, mitochondrial: GOT2 (112857593).
  3-(4-Hydroxyphenyl)pyruvate <=> L-Tyrosine. L-Tyrosine + 2-Oxoglutarate <=> 3-(4-Hydroxyphenyl)pyruvate + L-Glutamate (R00734, EC 2.6.1.1, 2.6.1.5). Catalysed by tyrosine aminotransferase: TAT; aspartate aminotransferase, cytoplasmic: GOT1, GOT1L1; aspartate aminotransferase, mitochondrial: GOT2.
  L-Phenylalanine => Phenylpyruvate. L-Phenylalanine + H2O + Oxygen <=> Phenylpyruvate + Ammonia + Hydrogen peroxide (R00689, EC 1.4.3.2). Catalysed by L-amino-acid oxidase: IL4I1 (112850818), 112863418.
  L-Phenylalanine => L-Tyrosine. Tetrahydrobiopterin + L-Phenylalanine + Oxygen <=> Dihydrobiopterin + L-Tyrosine + H2O (R01795, EC 1.14.16.1). Catalysed by phenylalanine-4-hydroxylase: PAH (112863474).
  L-Tyrosine => 3-(4-Hydroxyphenyl)pyruvate. L-Tyrosine + H2O + Oxygen <=> 3-(4-Hydroxyphenyl)pyruvate + Ammonia + Hydrogen peroxide (R00729, EC 1.4.3.2). Catalysed by L-amino-acid oxidase: IL4I1, 112863418.
